Organism: Ignatzschineria ureiclastica. Proteins placed by automatic annotation (unreviewed entries).

Sub-pathway: isopentenyl diphosphate from 1-deoxy-D-xylulose 5-phosphate
Step 1 of 6: 1-deoxy-D-xylulose-5-phosphate reductoisomerase (EC 1.1.1.267). Genes: dxr (DC083_01310, A0A2U2AHT5)
  2-C-methyl-D-erythritol 4-phosphate + NADP(+) = 1-deoxy-D-xylulose 5-phosphate + NADPH + H(+) [RHEA:13717]
Step 2 of 6: 2-C-methyl-D-erythritol 4-phosphate cytidylyltransferase (EC 2.7.7.60). Genes: ispD (DC083_05190, A0A2U2AF54)
  2-C-methyl-D-erythritol 4-phosphate + CTP + H(+) = 4-CDP-2-C-methyl-D-erythritol + diphosphate [RHEA:13429]
Step 3 of 6: 4-(cytidine 5'-diphospho)-2-C-methyl-D-erythritol kinase (EC 2.7.1.148). Genes: ispE (DC083_05770, A0A2U2AD94)
  4-CDP-2-C-methyl-D-erythritol + ATP = 4-CDP-2-C-methyl-D-erythritol 2-phosphate + ADP + H(+) [RHEA:18437]
Step 4 of 6: 2-C-methyl-D-erythritol 2,4-cyclodiphosphate synthase (EC 4.6.1.12). Genes: ispF (DC083_05185, A0A2U2AF46)
  4-CDP-2-C-methyl-D-erythritol 2-phosphate = 2-C-methyl-D-erythritol 2,4-cyclic diphosphate + CMP [RHEA:23864]
Step 5 of 6: (E)-4-hydroxy-3-methylbut-2-enyl-diphosphate synthase (flavodoxin) (EC 1.17.7.3). Genes: ispG (DC083_07710, A0A2U2AEC4)
  (2E)-4-hydroxy-3-methylbut-2-enyl diphosphate + oxidized [flavodoxin] + H2O + 2 H(+) = 2-C-methyl-D-erythritol 2,4-cyclic diphosphate + reduced [flavodoxin] [RHEA:43604]
Step 6 of 6: 4-hydroxy-3-methylbut-2-enyl diphosphate reductase (EC 1.17.7.4). Genes: ispH (DC083_01770, A0A2U2AH06)
  isopentenyl diphosphate + 2 oxidized [2Fe-2S]-[ferredoxin] + H2O = (2E)-4-hydroxy-3-methylbut-2-enyl diphosphate + 2 reduced [2Fe-2S]-[ferredoxin] + 2 H(+) [RHEA:24488]
  dimethylallyl diphosphate + 2 oxidized [2Fe-2S]-[ferredoxin] + H2O = (2E)-4-hydroxy-3-methylbut-2-enyl diphosphate + 2 reduced [2Fe-2S]-[ferredoxin] + 2 H(+) [RHEA:24825]

Pathway: isopentenyl diphosphate biosynthesis via DXP pathway (isoprenoid biosynthesis) in Ignatzschineria ureiclastica.
